Thiamine diphosphate biosynthesis in Prunus persica

Class: Cofactor biosynthesis. Proteins placed by automatic annotation (unreviewed entries).

Sub-pathway: 4-methyl-5-(2-phosphoethyl)-thiazole from 5-(2-hydroxyethyl)-4-methylthiazole
Step 1 of 1: hydroxyethylthiazole kinase (EC 2.7.1.50). Genes: PRUPE_1G056900 (M5XW26)
  5-(2-hydroxyethyl)-4-methylthiazole + ATP = 4-methyl-5-(2-phosphooxyethyl)-thiazole + ADP + H(+) [RHEA:24212]

Sub-pathway: thiamine diphosphate from thiamine
Step 1 of 1: thiamine diphosphokinase (EC 2.7.6.2). Genes: PRUPE_8G259100 (M5VLQ1)
  thiamine + ATP = thiamine diphosphate + AMP + H(+) [RHEA:11576]

Sub-pathway: thiamine phosphate from 4-amino-2-methyl-5-diphosphomethylpyrimidine and 4-methyl-5-(2-phosphoethyl)-thiazole
Step 1 of 1: thiamine phosphate synthase (EC 2.5.1.3); hydroxymethylpyrimidine kinase (EC 2.7.1.49). Genes: PRUPE_1G573200 (A0A251RJK7)
  2-[(2R,5Z)-2-carboxy-4-methylthiazol-5(2H)-ylidene]ethyl phosphate + 4-amino-2-methyl-5-(diphosphooxymethyl)pyrimidine + 2 H(+) = thiamine phosphate + CO2 + diphosphate [RHEA:47844]
  4-methyl-5-(2-phosphooxyethyl)-thiazole + 4-amino-2-methyl-5-(diphosphooxymethyl)pyrimidine + H(+) = thiamine phosphate + diphosphate [RHEA:22328]
  2-(2-carboxy-4-methylthiazol-5-yl)ethyl phosphate + 4-amino-2-methyl-5-(diphosphooxymethyl)pyrimidine + 2 H(+) = thiamine phosphate + CO2 + diphosphate [RHEA:47848]
  4-amino-5-hydroxymethyl-2-methylpyrimidine + ATP = 4-amino-2-methyl-5-(phosphooxymethyl)pyrimidine + ADP + H(+) [RHEA:23096]
Step 1 of 1: thiamine phosphate synthase (EC 2.5.1.3); hydroxymethylpyrimidine kinase (EC 2.7.1.49). Genes: PRUPE_1G573200 (A0A251RJH6)
  2-(2-carboxy-4-methylthiazol-5-yl)ethyl phosphate + 4-amino-2-methyl-5-(diphosphooxymethyl)pyrimidine + 2 H(+) = thiamine phosphate + CO2 + diphosphate [RHEA:47848]
  2-[(2R,5Z)-2-carboxy-4-methylthiazol-5(2H)-ylidene]ethyl phosphate + 4-amino-2-methyl-5-(diphosphooxymethyl)pyrimidine + 2 H(+) = thiamine phosphate + CO2 + diphosphate [RHEA:47844]
  4-methyl-5-(2-phosphooxyethyl)-thiazole + 4-amino-2-methyl-5-(diphosphooxymethyl)pyrimidine + H(+) = thiamine phosphate + diphosphate [RHEA:22328]
  4-amino-5-hydroxymethyl-2-methylpyrimidine + ATP = 4-amino-2-methyl-5-(phosphooxymethyl)pyrimidine + ADP + H(+) [RHEA:23096]
